# RNA biosynthesis > RNA polymerase II-dependent transcription > transcription co-activation > MEDIATOR complex > head module > component MED8

Organism: Davidia involucrata
Source: MapMan bin assignment (PLAZA 5.0)

Genes assigned to this bin (2):
- Dinv37783
- Dinv09182

Identifier: 15.3.4.4.1.2
Parent bin: RNA biosynthesis > RNA polymerase II-dependent transcription > transcription co-activation > MEDIATOR complex > head module
